Organism: Aquipseudomonas ullengensis. Proteins placed by automatic annotation (unreviewed entries).

Sub-pathway: acetoacetate from (S)-3-hydroxy-3-methylglutaryl-CoA
Step 1 of 1: hydroxymethylglutaryl-CoA lyase (EC 4.1.3.4). Genes: H3H51_13235 (A0A7W4LMN2)
  (3S)-3-hydroxy-3-methylglutaryl-CoA = acetoacetate + acetyl-CoA [RHEA:24404]

Pathway: (S)-3-hydroxy-3-methylglutaryl-CoA degradation (metabolic intermediate metabolism) in Aquipseudomonas ullengensis.
